AGORA2 Bacteroides uniformis ERR1022363: Methionine and cysteine metabolism
Organism: Bacteroides uniformis ERR1022363
15 reactions and 16 genes.

1. S-adenosylhomocysteine nucleosidase reversible (AHCYSNS_r), EC 3.2.2.9
   S-Adenosyl-L-homocysteine + Water <-> Adenine + S-Ribosyl-L-homocysteine  (cytosol)
   Genes: (ERR1022363.contigs.RAST.CDS.2246 or ERR1022363.contigs.RAST.CDS.1225) and (ERR1022363.contigs.RAST.CDS.1225 or ERR1022363.contigs.RAST.CDS.2246)

2. S-ribosylhomocysteine cleavage enzyme (RHCCE), EC 4.4.1.21
   S-Ribosyl-L-homocysteine -> 4,5-dihydroxy-2,3-pentanedione + L-homocysteine  (cytosol)
   Genes: ERR1022363.contigs.RAST.CDS.2245

3. O-Acetyl-L-homoserine acetate-lyase (AHSERL3), EC 2.5.1.49
   O-Acetyl-L-homoserine + Reduced thioredoxin + thiosulfate(2-) <-> Acetate + proton + L-homocysteine + Sulfite + Oxidized thioredoxin  (cytosol)
   Genes: ERR1022363.contigs.RAST.CDS.4031 or ERR1022363.contigs.RAST.CDS.1270

4. cysteine synthase (Thiosulfate) (CYSS3r), EC 2.5.1.47
   O-Acetyl-L-serine + Reduced thioredoxin + thiosulfate(2-) <-> Acetate + L-cysteine + proton + Sulfite + Oxidized thioredoxin  (cytosol)
   Genes: ERR1022363.contigs.RAST.CDS.501 or ERR1022363.contigs.RAST.CDS.2329

5. Cysteine Desulfhydrase (CYSDS), EC 4.4.1.1
   L-cysteine + Water -> Hydrogen sulfide + Ammonium + Pyruvate  (cytosol)
   Genes: ERR1022363.contigs.RAST.CDS.2567 or ERR1022363.contigs.RAST.CDS.160

6. O-acetylhomoserine (thiol)-lyase (AHSERL2), EC 2.5.1.49
   O-Acetyl-L-homoserine + Hydrogen sulfide -> Acetate + proton + L-homocysteine  (cytosol)
   Genes: ERR1022363.contigs.RAST.CDS.1270 or ERR1022363.contigs.RAST.CDS.4031

7. 5-MethyltetrahydrofolateL-homocysteine S-methyltransferase (METSr), EC 2.1.1.13
   5-Methyltetrahydrofolate + L-homocysteine <-> proton + L-methionine + 5,6,7,8-Tetrahydrofolate  (cytosol)
   Genes: ERR1022363.contigs.RAST.CDS.3835 or ERR1022363.contigs.RAST.CDS.1100

8. Methionine Adenosyltransferase (METAT), EC 2.5.1.6
   ATP + Water + L-methionine -> S-Adenosyl-L-methionine + hydrogenphosphate + Diphosphate  (cytosol)
   Genes: ERR1022363.contigs.RAST.CDS.3128

9. L-methionine-S-oxide reductase, reversible (METSOXR1r), EC 1.8.4.13, 1.8.4.14
   L-Methionine Sulfoxide + Reduced thioredoxin <-> Water + L-methionine + Oxidized thioredoxin  (cytosol)
   Genes: ERR1022363.contigs.RAST.CDS.4156

10. cysteine synthase (CYSS), EC 2.5.1.47
   O-Acetyl-L-serine + Hydrogen sulfide -> Acetate + L-cysteine + proton  (cytosol)
   Genes: ERR1022363.contigs.RAST.CDS.2329 or ERR1022363.contigs.RAST.CDS.501

11. O-succinylhomoserine lyase (H2S), irreversible (SHSL2), EC 4.2.99.9
   Hydrogen sulfide + O-Succinyl-L-homoserine -> proton + L-homocysteine + Succinate  (cytosol)
   Genes: ERR1022363.contigs.RAST.CDS.1270 or ERR1022363.contigs.RAST.CDS.4031

12. cystathionine b-lyase (CYSTL), EC 4.4.1.8
   L-cystathionine + Water -> L-homocysteine + Ammonium + Pyruvate  (cytosol)
   Genes: ERR1022363.contigs.RAST.CDS.2567 or ERR1022363.contigs.RAST.CDS.160

13. homoserine O-succinyltransferase (HSST), EC 2.3.1.46
   L-homoserine + Succinyl-CoA -> Coenzyme A + O-Succinyl-L-homoserine  (cytosol)
   Genes: ERR1022363.contigs.RAST.CDS.805

14. Serine acetyltransferase (EC 2.3.1.30) (SERATi)
   Acetyl-CoA + L-serine -> O-Acetyl-L-serine + Coenzyme A  (cytosol)
   Genes: ERR1022363.contigs.RAST.CDS.2330

15. L-Serine Ammonia-Lyase Ec:4.3.1.17 (r0060)
   L-serine -> Ammonium + Pyruvate  (cytosol)
   Genes: ERR1022363.contigs.RAST.CDS.3763 and ERR1022363.contigs.RAST.CDS.3763

Genes: ERR1022363.contigs.RAST.CDS.2246, ERR1022363.contigs.RAST.CDS.1225, ERR1022363.contigs.RAST.CDS.1270, ERR1022363.contigs.RAST.CDS.4031, ERR1022363.contigs.RAST.CDS.2567, ERR1022363.contigs.RAST.CDS.160, ERR1022363.contigs.RAST.CDS.2329, ERR1022363.contigs.RAST.CDS.501, ERR1022363.contigs.RAST.CDS.805, ERR1022363.contigs.RAST.CDS.3128, ERR1022363.contigs.RAST.CDS.4156, ERR1022363.contigs.RAST.CDS.3835, ERR1022363.contigs.RAST.CDS.1100, ERR1022363.contigs.RAST.CDS.2245, ERR1022363.contigs.RAST.CDS.2330, ERR1022363.contigs.RAST.CDS.3763